Coenzyme metabolism > phylloquinone synthesis > 2-phytyl-1,4-naphthoquinone methyltransferase
Ostreococcus lucimarinus, MapMan bin assignment (Mercator4 X4, Ensembl Plants 39)

Identifier: 7.13.7
Parent bin: Coenzyme metabolism > phylloquinone synthesis

Genes assigned to this bin (2):
- OSTLU_39585 (predicted protein)
- OSTLU_12765 (hypothetical protein)
